Organism: Deinococcus reticulitermitis. Proteins placed by automatic annotation (unreviewed entries).

Sub-pathway: L-glutamate from L-proline
Step 1 of 2: proline dehydrogenase (EC 1.5.5.2). Genes: SAMN04488058_10594 (A0A1H6X5T0)
  L-proline + a quinone = (S)-1-pyrroline-5-carboxylate + a quinol + H(+) [RHEA:23784]

Pathway: L-proline degradation into L-glutamate (amino-acid degradation) in Deinococcus reticulitermitis.
